A KEGG organism pathway
Organism: Streptomyces fungicidicus (Prokaryotes > Bacteria > Actinomycetota > Streptomyces)
Derived from the reference map by orthology, which does not show that the pathway is active here.

Reactions:
  Benzyl alcohol => Benzaldehyde. Benzyl alcohol + NAD+ <=> Benzaldehyde + NADH + H+ (R01763, EC 1.1.1.90). Catalysed by aryl-alcohol dehydrogenase: CNQ36_01130, CNQ36_01180.
  3-Chloro-2-methyldienelactone => 3-Chloro-2-methylmaleylacetate. 3-Chloro-2-methyldienelactone + H2O <=> 3-Chloro-2-methylmaleylacetate (R09220, EC 3.1.1.45). Catalysed by carboxymethylenebutenolidase: CNQ36_32345.
  2-Chloro-5-methyl-cis-dienelactone => 2-Chloro-5-methylmaleylacetate. 2-Chloro-5-methyl-cis-dienelactone + H2O <=> 2-Chloro-5-methylmaleylacetate (R09222, EC 3.1.1.45). Catalysed by carboxymethylenebutenolidase: CNQ36_32345.

Compounds on the reference map, across all species:
Succinyl-CoA; 4-Hydroxybenzoate; Benzoate; 3,4-Dihydroxybenzoate; Benzaldehyde; Benzoyl-CoA; Benzyl alcohol; 3-Hydroxybenzoate; 4-Hydroxybenzaldehyde; Toluene; 3-Cresol; 4-Cresol; o-Cresol; 4-Sulfobenzoate; 2,3-Dihydroxytoluene; 3-Hydroxybenzaldehyde; 3-Hydroxybenzyl alcohol; 3-Methyl-cis,cis-hexadienedioate; 3-Methylmuconolactone; 4-Methylmuconolactone; Toluene-cis-dihydrodiol; Toluene-4-sulfonate; 4-Sulfobenzyl alcohol; 4-Sulfobenzaldehyde; 4-Methylcatechol; Benzylsuccinate; Benzylsuccinyl-CoA; E-Phenylitaconyl-CoA; (2S)-[(R)-Hydroxy(phenyl)methyl]succinyl-CoA; (S)-2-Benzoylsuccinyl-CoA; 2,4-Dimethylphenol; 2,4-Dichlorotoluene; 4,6-Dichloro-3-methyl-cis-1,2-dihydroxycyclohexa-3,5-diene; 4,6-Dichloro-3-methylcatechol; 3,5-Dichloro-2-methylmuconate; 2-Chloro-5-methyl-cis-dienelactone; 2-Chloro-5-methylmaleylacetate; 5-Methylmaleylacetate; 2-Methyl-3-oxoadipate; 3,5-Dichloro-2-methylmuconolactone; 3-Chloro-2-methyldienelactone; 3-Chloro-2-methylmaleylacetate; 4-Methyl-3-oxoadipate-enol-lactone; 4-Methyl-3-oxoadipate; 4-Hydroxy-3-methylbenzaldehyde; 4-Hydroxy-3-methylbenzoate; 4-Hydroxyisophthalate

Name of this pathway: Toluene degradation - Streptomyces fungicidicus
KEGG pathway sfug00623
Class: Metabolism > Xenobiotics biodegradation and metabolism

Related pathways:
  Benzoate degradation; Xylene degradation
